L-lysine degradation via saccharopine pathway in Candidatus Pantoea deserta

Class: Amino-acid degradation. Proteins placed by automatic annotation (unreviewed entries).

Sub-pathway: glutaryl-CoA from L-lysine
Step 6 of 6: dihydrolipoyllysine-residue succinyltransferase (EC 2.3.1.61). Genes: odhB (BBB56_04525, A0A3N4PH07)
  N(6)-[(R)-dihydrolipoyl]-L-lysyl-[protein] + succinyl-CoA = N(6)-[(R)-S(8)-succinyldihydrolipoyl]-L-lysyl-[protein] + CoA [RHEA:15213]
